Pathway: TGF-beta signaling pathway - Neodiprion lecontei (redheaded pine sawfly)
KEGG pathway nlo04350
Organism: Neodiprion lecontei (redheaded pine sawfly) (Eukaryotes > Animals > Insects > Hymenoptera)
Derived from the reference map by orthology, which does not show that the pathway is active here.
Class: Environmental Information Processing > Signal transduction

[Interactions and regulation (reference wiring, genes placed by orthology)]
- 107216639 [BMP2] activates tkv/sax/107218268 [BMPR1B].
- tkv/sax/107218268 [BMPR1B] activates Mad by phosphorylation.
- tkv/sax/107218268 [BMPR1B] binds fra.
- sog inhibits gbb/107216639 [BMP2].
- Mad activates Med.
- 107227424 [NOG] inhibits gbb/107216639 [BMP2].
- rl inhibits Mad.
- Dad inhibits Mad.
- Dad binds Smurf.
- Smurf inhibits babo.
- Med activates the complex of Dp + 107216925 [E2F4_5] + 107222101 [RBL1].
- The complex of HDAC1 + Sin3A inhibits Med.
- 107223191 [FST] inhibits daw.
- daw activates put.
- mts/Pp2A-29B activates S6k by dephosphorylation.

[Genes]
- sog (107224087): dorsal-ventral patterning protein Sog [K04657]
- 107227424: noggin-2 isoform X3 [K04658]
- 107223191: follistatin-A isoform X1 [K04661]
- 107216639: protein decapentaplegic [K21283]
- gbb (107222382): protein 60A [K16621]
- 107223738: thrombospondin type-1 domain-containing protein 4 [K23377]
- 107221303: thrombospondin type-1 domain-containing protein 4 isoform X1 [K23377]
- daw (107221909): inhibin beta A chain [K04667]
- 107218268: bone morphogenetic protein receptor type-1B [K13578; EC 2.7.11.30]
- tkv (107219422): bone morphogenetic protein receptor type-1B [K13578; EC 2.7.11.30]
- sax (107224737): activin receptor type-1 isoform X1 [K04675; EC 2.7.11.30]
- fra (107221386): neogenin isoform X2 [K06766]
- babo (107227817): TGF-beta receptor type-1 isoform X1 [K04674; EC 2.7.11.30]
- put (107220553): activin receptor type-2A isoform X4 [K13596; EC 2.7.11.30]
- Mad (107226589): protein mothers against dpp [K04676]
- Med (107227215): mothers against decapentaplegic homolog 4 isoform X3 [K04501]
- Dad (107217098): mothers against decapentaplegic homolog 2 [K04677]
- Smurf (107221802): E3 ubiquitin-protein ligase SMURF2 [K04678; EC 2.3.2.26]
- 107219752: RING-box protein 1A [K03868; EC 2.3.2.32]
- 107219759: RING-box protein 1 [K03868; EC 2.3.2.32]
- Cul1 (107218859): cullin-1 isoform X2 [K03347]
- SkpA (107219758): S-phase kinase-associated protein 1 [K03094]
- 107225582: S-phase kinase-associated protein 1-like [K03094]
- rl (107224762): mitogen-activated protein kinase 1 isoform X1 [K04371; EC 2.7.11.24]
- Rho1 (107217624): ras-like GTP-binding protein Rho1 isoform X1 [K04513]
- Pp2A-29B (107223215): serine/threonine-protein phosphatase 2A 65 kDa regulatory subunit A alpha isoform isoform X1 [K03456]
- mts (107217507): serine/threonine-protein phosphatase 2A catalytic subunit beta isoform [K04382; EC 3.1.3.16]
- S6k (107228033): ribosomal protein S6 kinase beta-1 [K04688; EC 2.7.11.1]
- 107222101: retinoblastoma-like protein 1 isoform X2 [K04681]
- 107216925: transcription factor E2F4 isoform X1 [K04682]
- Dp (107226191): transcription factor Dp-1 isoform X1 [K04683]
- Sin3A (107220993): paired amphipathic helix protein Sin3b isoform X1 [K11644]
- HDAC1 (107220303): histone deacetylase HDAC1 [K06067; EC 3.5.1.98]
- 107221972: homeobox protein TGIF2 isoform X1 [K19383]
